Pathway: beta-Alanine metabolism - Aquipseudomonas campi
KEGG pathway pcam00410
Organism: Aquipseudomonas campi (Prokaryotes > Bacteria > other Gammaproteobacteria > Aquipseudomonas)
The steps and any description are KEGG's general ones. This genome's genes are matched to them by orthology.
Class: Metabolism > Metabolism of other amino acids

Reactions
  Propenoyl-CoA <=> 3-Hydroxypropionyl-CoA. 3-Hydroxypropionyl-CoA <=> Propenoyl-CoA + H2O (R03045, EC 4.2.1.17). Catalysed by 3-hydroxyacyl-CoA dehydrogenase / enoyl-CoA hydratase / 3-hydroxybutyryl-CoA epimerase: HNE05_09605; 3-hydroxyacyl-CoA dehydrogenase / enoyl-CoA hydratase / 3-hydroxybutyryl-CoA epimerase / enoyl-CoA isomerase: fadB (HNE05_05530).
  3-Oxopropanoate => Acetyl-CoA. 3-Oxopropanoate + CoA + NAD+ <=> Acetyl-CoA + CO2 + NADH + H+ (R00705, EC 1.2.1.18, 1.2.1.27). Catalysed by malonate-semialdehyde dehydrogenase (acetylating) / methylmalonate-semialdehyde dehydrogenase: HNE05_02285, HNE05_11145.
  3-Oxopropanoate => Acetyl-CoA. 3-Oxopropanoate + CoA + NADP+ <=> Acetyl-CoA + CO2 + NADPH + H+ (R00706, EC 1.2.1.18). Catalysed by malonate-semialdehyde dehydrogenase (acetylating) / methylmalonate-semialdehyde dehydrogenase: HNE05_02285, HNE05_11145.
  3-Oxopropanoate <=> beta-Alanine. L-Alanine + 3-Oxopropanoate <=> Pyruvate + beta-Alanine (R00907, EC 2.6.1.18). Catalysed by beta-alanine--pyruvate transaminase: HNE05_02280.
  beta-Alanine => Pantothenate. ATP + (R)-Pantoate + beta-Alanine <=> AMP + Diphosphate + Pantothenate (R02473, EC 6.3.2.1). Catalysed by pantoate--beta-alanine ligase: HNE05_14150.
  L-Aspartate => beta-Alanine. L-Aspartate <=> beta-Alanine + CO2 (R00489, EC 4.1.1.11). Catalysed by aspartate 1-decarboxylase: HNE05_14155.
